Organism: Sequoiadendron giganteum
Source: MapMan bin assignment (PLAZA 5.0)

Genes assigned to this bin (2):
- SEGI_18973
- SEGI_21179

MapMan bin: Cell wall organisation > cutin and suberin > cuticular lipid formation > fatty acyl in-chain hydroxylase
Identifier: 21.9.1.2
Parent bin: Cell wall organisation > cutin and suberin > cuticular lipid formation
